Ergosterol biosynthesis in Spathaspora passalidarum NRRL Y-27907

Class: Steroid metabolism. Proteins placed by automatic annotation (unreviewed entries).

Sub-pathway: ergosterol from zymosterol
Step 1 of 5: sterol 24-C-methyltransferase (EC 2.1.1.41). Genes: SPAPADRAFT_62031 (G3AQB4)
  zymosterol + S-adenosyl-L-methionine = fecosterol + S-adenosyl-L-homocysteine + H(+) [RHEA:21128]

Not placed at a step:
Other members. Genes: SPAPADRAFT_57811 (G3AEI2)
